L-lysine degradation via saccharopine pathway in Castanea mollissima

Class: Amino-acid degradation. Proteins placed by automatic annotation (unreviewed entries).

Sub-pathway: glutaryl-CoA from L-lysine
Step 6 of 6: dihydrolipoyllysine-residue succinyltransferase (EC 2.3.1.61). Genes: CMV_010470 (A0A8J4R6X9), CMV_009387 (A0A8J4RKD2), CMV_020259 (A0A8J4VMW5)
  N(6)-[(R)-dihydrolipoyl]-L-lysyl-[protein] + succinyl-CoA = N(6)-[(R)-S(8)-succinyldihydrolipoyl]-L-lysyl-[protein] + CoA [RHEA:15213]

Not placed at a step:
Other members. Genes: CMV_014433 (A0A8J4VH28)
